EMBL GEMs Geoalkalibacter subterraneus Red1: Tyrosine, Tryptophan, and Phenylalanine Metabolism
Organism: Geoalkalibacter subterraneus Red1
21 reactions and 33 genes.
The model file names no subsystems; reactions are grouped by the subsystem or pathway that their identifiers have in BiGG, VMH, KEGG or MetaCyc, so a group may be only a fragment of its pathway.

1. 3-deoxy-D-arabino-heptulosonate 7-phosphate synthetase, EC 2.5.1.54
   D-Erythrose 4-phosphate + H2O + Phosphoenolpyruvate -> 2-Dehydro-3-deoxy-D-arabino-heptonate 7-phosphate + Phosphate  (cytosol)
   Genes: WP_040199226.1 or WP_040200677.1 or WP_040200941.1 or WP_040201721.1

2. 3-dehydroquinate synthase, EC 4.2.3.4
   2-Dehydro-3-deoxy-D-arabino-heptonate 7-phosphate -> 3-Dehydroquinate + Phosphate  (cytosol)
   Genes: WP_040199533.1

3. 3-dehydroquinate dehydratase, irreversible, EC 4.2.1.10
   3-Dehydroquinate -> 3-Dehydroshikimate + H2O  (cytosol)
   Genes: WP_040199537.1

4. Shikimate dehydrogenase, EC 1.1.1.282
   3-Dehydroshikimate + H+ + Nicotinamide adenine dinucleotide phosphate - reduced <-> Nicotinamide adenine dinucleotide phosphate + Shikimate  (cytosol)
   Genes: WP_040202119.1

5. Shikimate kinase, EC 2.7.1.71
   ATP + Shikimate -> ADP + H+ + Shikimate 5-phosphate  (cytosol)
   Genes: WP_040199234.1 or WP_084211764.1

6. 3-phosphoshikimate 1-carboxyvinyltransferase, EC 2.5.1.19
   Phosphoenolpyruvate + Shikimate 5-phosphate <-> 5-O-(1-Carboxyvinyl)-3-phosphoshikimate + Phosphate  (cytosol)
   Genes: WP_040200782.1

7. Chorismate synthase, EC 4.2.3.5
   5-O-(1-Carboxyvinyl)-3-phosphoshikimate -> Chorismate + Phosphate  (cytosol)
   Genes: WP_040198958.1

8. Anthranilate synthase, EC 4.1.3.27
   Chorismate + L-Glutamine -> Anthranilate + L-Glutamate + H+ + Pyruvate  (cytosol)
   Genes: WP_040201057.1 and WP_040201058.1

9. Anthranilate phosphoribosyltransferase, EC 2.4.2.18
   Anthranilate + 5-Phospho-alpha-D-ribose 1-diphosphate -> Diphosphate + N-(5-Phospho-D-ribosyl)anthranilate  (cytosol)
   Genes: WP_040201055.1

10. Phosphoribosylanthranilate isomerase (irreversible), EC 5.3.1.24
   N-(5-Phospho-D-ribosyl)anthranilate -> 1-(2-Carboxyphenylamino)-1-deoxy-D-ribulose 5-phosphate  (cytosol)
   Genes: WP_040201051.1

11. Indole-3-glycerol-phosphate synthase, EC 4.1.1.48
   1-(2-Carboxyphenylamino)-1-deoxy-D-ribulose 5-phosphate + H+ -> C'-(3-Indolyl)-glycerol 3-phosphate + CO2 + H2O  (cytosol)
   Genes: WP_040201053.1

12. Tryptophan synthase (indoleglycerol phosphate), EC 4.2.1.20
   C'-(3-Indolyl)-glycerol 3-phosphate + L-Serine -> Glyceraldehyde 3-phosphate + H2O + L-Tryptophan  (cytosol)
   Genes: (WP_040201045.1 and WP_040201050.1) or (WP_040201045.1 and WP_040201052.1)

13. Phenylalanine transaminase, EC 2.6.1.9
   2-Oxoglutarate + L-Phenylalanine <-> L-Glutamate + Phenylpyruvate  (cytosol)
   Genes: WP_040200787.1 or WP_040201805.1 or WP_084212186.1

14. Tyrosine transaminase, EC 2.6.1.1, 2.6.1.5, 2.6.1.57
   2-Oxoglutarate + L-Tyrosine <-> 3-(4-Hydroxyphenyl)pyruvate + L-Glutamate  (cytosol)
   Genes: WP_040200787.1 or WP_040201805.1 or WP_084212186.1

15. Indolepyruvate ferredoxin oxidoreductase (hydroxyphenylpyvurate)
   3-(4-Hydroxyphenyl)pyruvate + Coenzyme A + Ferredoxin (oxidized form 4:2) <-> CO2 + H+ + 4 Hydroxyphenylacetyl CoA C29H42N7O18P3S + Ferredoxin (reduced form 4:2)  (cytosol)
   Genes: (WP_040200387.1 and WP_040200388.1) or (WP_040201229.1 and WP_040201230.1) or (WP_040199892.1 and WP_040199893.1 and WP_040199894.1 and WP_040202208.1)

16. Indolepyruvate ferredoxin oxidoreductase (phenylpyvurate)
   Coenzyme A + Phenylpyruvate + Ferredoxin (oxidized form 4:2) <-> CO2 + H+ + Phenylacetyl-CoA + Ferredoxin (reduced form 4:2)  (cytosol)
   Genes: (WP_040200387.1 and WP_040200388.1) or (WP_040201229.1 and WP_040201230.1) or (WP_040199892.1 and WP_040199893.1 and WP_040199894.1 and WP_040202208.1)

17. Indolepyruvate ferredoxin oxidoreductase
   Coenzyme A + Indolepyruvate + Ferredoxin (oxidized form 4:2) <-> CO2 + H+ + Ferredoxin (reduced form 4:2) + S-2-(indol-3-yl)acetyl-CoA  (cytosol)
   Genes: (WP_040200387.1 and WP_040200388.1) or (WP_040201229.1 and WP_040201230.1) or (WP_040199892.1 and WP_040199893.1 and WP_040199894.1 and WP_040202208.1)

18. Chorismate mutase, EC 5.4.99.5
   Chorismate -> Prephenate  (cytosol)
   Genes: WP_040200675.1 or WP_040200784.1

19. Prephenate dehydrogenase, EC 1.3.1.12
   Nicotinamide adenine dinucleotide + Prephenate -> 3-(4-Hydroxyphenyl)pyruvate + CO2 + Nicotinamide adenine dinucleotide - reduced  (cytosol)
   Genes: WP_040200783.1

20. Prephenate dehydratase, EC 4.2.1.91
   H+ + Prephenate -> CO2 + H2O + Phenylpyruvate  (cytosol)
   Genes: WP_040200675.1 or WP_040200784.1

21. Tryptophan synthase (indole), EC 4.2.1.20
   Indole + L-Serine -> H2O + L-Tryptophan  (cytosol)
   Genes: WP_040201050.1